AMP biosynthesis via de novo pathway in Halarcobacter mediterraneus

Class: Purine metabolism. Proteins placed by automatic annotation (unreviewed entries).

Sub-pathway: AMP from IMP
Step 1 of 2: adenylosuccinate synthase (EC 6.3.4.4). Genes: purA (CP965_08590, A0A4Q1B1Z3)
  IMP + L-aspartate + GTP = N(6)-(1,2-dicarboxyethyl)-AMP + GDP + phosphate + 2 H(+) [RHEA:15753]
Step 2 of 2: adenylosuccinate lyase (EC 4.3.2.2). Genes: CP965_09175 (A0A4Q1B289)
  (2S)-2-[5-amino-1-(5-phospho-beta-D-ribosyl)imidazole-4-carboxamido]succinate = 5-amino-1-(5-phospho-beta-D-ribosyl)imidazole-4-carboxamide + fumarate [RHEA:23920]
  N(6)-(1,2-dicarboxyethyl)-AMP = fumarate + AMP [RHEA:16853]
